MapMan bin: Protein biosynthesis > ribosome biogenesis > large ribosomal subunit (LSU) > LSU proteome
Species: Arabidopsis thaliana
Database: MapMan bin assignment (PLAZA 5.0)
Identifier: 17.1.2.1
Parent bin: Protein biosynthesis > ribosome biogenesis > large ribosomal subunit (LSU)
Child terms with annotated genes: Protein biosynthesis > ribosome biogenesis > large ribosomal subunit (LSU) > LSU proteome > component RPL3 (2); Protein biosynthesis > ribosome biogenesis > large ribosomal subunit (LSU) > LSU proteome > component RPL10a (3); Protein biosynthesis > ribosome biogenesis > large ribosomal subunit (LSU) > LSU proteome > component RPL11 (4); Protein biosynthesis > ribosome biogenesis > large ribosomal subunit (LSU) > LSU proteome > component RPL12 (3); Protein biosynthesis > ribosome biogenesis > large ribosomal subunit (LSU) > LSU proteome > component RPL13 (3); Protein biosynthesis > ribosome biogenesis > large ribosomal subunit (LSU) > LSU proteome > component RPL13a (4); Protein biosynthesis > ribosome biogenesis > large ribosomal subunit (LSU) > LSU proteome > component RPL14 (2); Protein biosynthesis > ribosome biogenesis > large ribosomal subunit (LSU) > LSU proteome > component RPL15 (2); Protein biosynthesis > ribosome biogenesis > large ribosomal subunit (LSU) > LSU proteome > component RPL17 (2); Protein biosynthesis > ribosome biogenesis > large ribosomal subunit (LSU) > LSU proteome > component RPL18 (3); Protein biosynthesis > ribosome biogenesis > large ribosomal subunit (LSU) > LSU proteome > component RPL18a (4); Protein biosynthesis > ribosome biogenesis > large ribosomal subunit (LSU) > LSU proteome > component RPL4 (2); Protein biosynthesis > ribosome biogenesis > large ribosomal subunit (LSU) > LSU proteome > component RPL19 (4); Protein biosynthesis > ribosome biogenesis > large ribosomal subunit (LSU) > LSU proteome > component RPL21 (4); Protein biosynthesis > ribosome biogenesis > large ribosomal subunit (LSU) > LSU proteome > component RPL22 (3); Protein biosynthesis > ribosome biogenesis > large ribosomal subunit (LSU) > LSU proteome > component RPL23 (3); Protein biosynthesis > ribosome biogenesis > large ribosomal subunit (LSU) > LSU proteome > component RPL23a (2); Protein biosynthesis > ribosome biogenesis > large ribosomal subunit (LSU) > LSU proteome > component RPL24 (1); Protein biosynthesis > ribosome biogenesis > large ribosomal subunit (LSU) > LSU proteome > component RPL26 (2); Protein biosynthesis > ribosome biogenesis > large ribosomal subunit (LSU) > LSU proteome > component RPL27 (3); Protein biosynthesis > ribosome biogenesis > large ribosomal subunit (LSU) > LSU proteome > component RPL27a (3); Protein biosynthesis > ribosome biogenesis > large ribosomal subunit (LSU) > LSU proteome > component RPL28 (2); Protein biosynthesis > ribosome biogenesis > large ribosomal subunit (LSU) > LSU proteome > component RPL5 (2); Protein biosynthesis > ribosome biogenesis > large ribosomal subunit (LSU) > LSU proteome > component RPL29 (2); Protein biosynthesis > ribosome biogenesis > large ribosomal subunit (LSU) > LSU proteome > component RPL30 (3); Protein biosynthesis > ribosome biogenesis > large ribosomal subunit (LSU) > LSU proteome > component RPL31 (3); Protein biosynthesis > ribosome biogenesis > large ribosomal subunit (LSU) > LSU proteome > component RPL32 (2); Protein biosynthesis > ribosome biogenesis > large ribosomal subunit (LSU) > LSU proteome > component RPL34 (3); Protein biosynthesis > ribosome biogenesis > large ribosomal subunit (LSU) > LSU proteome > component RPL35 (4); Protein biosynthesis > ribosome biogenesis > large ribosomal subunit (LSU) > LSU proteome > component RPL35a (4); Protein biosynthesis > ribosome biogenesis > large ribosomal subunit (LSU) > LSU proteome > component RPL36 (3); Protein biosynthesis > ribosome biogenesis > large ribosomal subunit (LSU) > LSU proteome > component RPL36a (2); Protein biosynthesis > ribosome biogenesis > large ribosomal subunit (LSU) > LSU proteome > component RPL37 (3); Protein biosynthesis > ribosome biogenesis > large ribosomal subunit (LSU) > LSU proteome > component RPL6 (3); Protein biosynthesis > ribosome biogenesis > large ribosomal subunit (LSU) > LSU proteome > component RPL37a (2); Protein biosynthesis > ribosome biogenesis > large ribosomal subunit (LSU) > LSU proteome > component RPL38 (2); Protein biosynthesis > ribosome biogenesis > large ribosomal subunit (LSU) > LSU proteome > component RPL39 (3); Protein biosynthesis > ribosome biogenesis > large ribosomal subunit (LSU) > LSU proteome > component RPL40 (2); Protein biosynthesis > ribosome biogenesis > large ribosomal subunit (LSU) > LSU proteome > component RPL41 (5); Protein biosynthesis > ribosome biogenesis > large ribosomal subunit (LSU) > LSU proteome > component RPP0 (3); Protein biosynthesis > ribosome biogenesis > large ribosomal subunit (LSU) > LSU proteome > component RPP1 (4); Protein biosynthesis > ribosome biogenesis > large ribosomal subunit (LSU) > LSU proteome > component RPP2 (5); Protein biosynthesis > ribosome biogenesis > large ribosomal subunit (LSU) > LSU proteome > component RPP3 (2); Protein biosynthesis > ribosome biogenesis > large ribosomal subunit (LSU) > LSU proteome > component RPL7 (4); Protein biosynthesis > ribosome biogenesis > large ribosomal subunit (LSU) > LSU proteome > component RPL7a (2); Protein biosynthesis > ribosome biogenesis > large ribosomal subunit (LSU) > LSU proteome > component RPL8 (3); Protein biosynthesis > ribosome biogenesis > large ribosomal subunit (LSU) > LSU proteome > component RPL9 (3); Protein biosynthesis > ribosome biogenesis > large ribosomal subunit (LSU) > LSU proteome > component RPL10 (3)

Protein biosynthesis > ribosome biogenesis > large ribosomal subunit (LSU) > LSU proteome > component RPL3 (2):
RP1, RPL3B

Protein biosynthesis > ribosome biogenesis > large ribosomal subunit (LSU) > LSU proteome > component RPL10a (3):
AT1G08360, AT5G22440, PGY1

Protein biosynthesis > ribosome biogenesis > large ribosomal subunit (LSU) > LSU proteome > component RPL11 (4):
RPL16A, RPL16B, AT3G58700, AT5G45775

Protein biosynthesis > ribosome biogenesis > large ribosomal subunit (LSU) > LSU proteome > component RPL12 (3):
AT2G37190, AT3G53430, AT5G60670

Protein biosynthesis > ribosome biogenesis > large ribosomal subunit (LSU) > LSU proteome > component RPL13 (3):
AT3G48960, AT5G23900, BBC1

Protein biosynthesis > ribosome biogenesis > large ribosomal subunit (LSU) > LSU proteome > component RPL13a (4):
- AT3G07110 (Ribosomal protein L13 family protein)
- AT3G24830 (Ribosomal protein L13 family protein)
- AT4G13170 (Ribosomal protein L13 family protein)
- AT5G48760 (Ribosomal protein L13 family protein)

Protein biosynthesis > ribosome biogenesis > large ribosomal subunit (LSU) > LSU proteome > component RPL14 (2):
AT2G20450 AT4G27090

Protein biosynthesis > ribosome biogenesis > large ribosomal subunit (LSU) > LSU proteome > component RPL15 (2):
AT4G16720 AT4G17390

Protein biosynthesis > ribosome biogenesis > large ribosomal subunit (LSU) > LSU proteome > component RPL17 (2):
AT1G27400 AT1G67430

Protein biosynthesis > ribosome biogenesis > large ribosomal subunit (LSU) > LSU proteome > component RPL18 (3):
AT5G27850, RPL18, AT2G47570

Protein biosynthesis > ribosome biogenesis > large ribosomal subunit (LSU) > LSU proteome > component RPL18a (4):
AT1G29965 AT3G14600 AT2G34480 RPL18AA

Protein biosynthesis > ribosome biogenesis > large ribosomal subunit (LSU) > LSU proteome > component RPL4 (2):
- AT5G02870 (Ribosomal protein L4/L1 family)
- AT3G09630 (Ribosomal protein L4/L1 family)

Protein biosynthesis > ribosome biogenesis > large ribosomal subunit (LSU) > LSU proteome > component RPL19 (4):
- AT3G16780 (Ribosomal protein L19e family protein)
- AT4G02230 (Ribosomal protein L19e family protein)
- AT4G16030 (Ribosomal protein L19e family protein)
- emb2386 (Ribosomal protein L19e family protein)

Protein biosynthesis > ribosome biogenesis > large ribosomal subunit (LSU) > LSU proteome > component RPL21 (4):
- AT1G57860 (Translation protein SH3-like family protein)
- AT1G09590 (Translation protein SH3-like family protein)
- AT1G09690 (Translation protein SH3-like family protein)
- AT1G57660 (Translation protein SH3-like family protein)

Protein biosynthesis > ribosome biogenesis > large ribosomal subunit (LSU) > LSU proteome > component RPL22 (3):
AT1G02830 AT3G05560 AT5G27770

Protein biosynthesis > ribosome biogenesis > large ribosomal subunit (LSU) > LSU proteome > component RPL23 (3):
AT1G04480, AT2G33370, emb2171

Protein biosynthesis > ribosome biogenesis > large ribosomal subunit (LSU) > LSU proteome > component RPL23a (2):
- RPL23AB (ribosomal protein L23AB)
- RPL23AA (ribosomal protein L23AA)

Protein biosynthesis > ribosome biogenesis > large ribosomal subunit (LSU) > LSU proteome > component RPL24 (1):
- AT2G44860 (Ribosomal protein L24e family protein)

Protein biosynthesis > ribosome biogenesis > large ribosomal subunit (LSU) > LSU proteome > component RPL26 (2):
AT3G49910, AT5G67510

Protein biosynthesis > ribosome biogenesis > large ribosomal subunit (LSU) > LSU proteome > component RPL27 (3):
AT2G32220 AT3G22230 AT4G15000

Protein biosynthesis > ribosome biogenesis > large ribosomal subunit (LSU) > LSU proteome > component RPL27a (3):
AT1G12960, RPL27AB, AT1G70600

Protein biosynthesis > ribosome biogenesis > large ribosomal subunit (LSU) > LSU proteome > component RPL28 (2):
AT2G19730, AT4G29410

Protein biosynthesis > ribosome biogenesis > large ribosomal subunit (LSU) > LSU proteome > component RPL5 (2):
RPL5B ATL5

Protein biosynthesis > ribosome biogenesis > large ribosomal subunit (LSU) > LSU proteome > component RPL29 (2):
AT3G06680, AT3G06700

Protein biosynthesis > ribosome biogenesis > large ribosomal subunit (LSU) > LSU proteome > component RPL30 (3):
AT1G36240, AT1G77940, RLK902

Protein biosynthesis > ribosome biogenesis > large ribosomal subunit (LSU) > LSU proteome > component RPL31 (3):
- AT5G56710 (Ribosomal protein L31e family protein)
- AT4G26230 (Ribosomal protein L31e family protein)
- AT2G19740 (Ribosomal protein L31e family protein)

Protein biosynthesis > ribosome biogenesis > large ribosomal subunit (LSU) > LSU proteome > component RPL32 (2):
AT4G18100 AT5G46430

Protein biosynthesis > ribosome biogenesis > large ribosomal subunit (LSU) > LSU proteome > component RPL34 (3):
- AT1G26880 (Ribosomal protein L34e superfamily protein)
- AT3G28900 (Ribosomal protein L34e superfamily protein)
- RPL34 (ribosomal protein L34)

Protein biosynthesis > ribosome biogenesis > large ribosomal subunit (LSU) > LSU proteome > component RPL35 (4):
- AT5G02610 (Ribosomal L29 family protein)
- AT3G55170 (Ribosomal L29 family protein)
- AT2G39390 (Ribosomal L29 family protein)
- AT3G09500 (Ribosomal L29 family protein)

Protein biosynthesis > ribosome biogenesis > large ribosomal subunit (LSU) > LSU proteome > component RPL35a (4):
AT1G41880 AT1G07070 AT3G55750 AT1G74270

Protein biosynthesis > ribosome biogenesis > large ribosomal subunit (LSU) > LSU proteome > component RPL36 (3):
- AT2G37600 (Ribosomal protein L36e family protein)
- AT5G02450 (Ribosomal protein L36e family protein)
- AT3G53740 (Ribosomal protein L36e family protein)

Protein biosynthesis > ribosome biogenesis > large ribosomal subunit (LSU) > LSU proteome > component RPL36a (2):
- AT4G14320 (Zinc-binding ribosomal protein family protein)
- AT3G23390 (Zinc-binding ribosomal protein family protein)

Protein biosynthesis > ribosome biogenesis > large ribosomal subunit (LSU) > LSU proteome > component RPL37 (3):
- AT1G15250 (Zinc-binding ribosomal protein family protein)
- AT1G52300 (Zinc-binding ribosomal protein family protein)
- AT3G16080 (Zinc-binding ribosomal protein family protein)

Protein biosynthesis > ribosome biogenesis > large ribosomal subunit (LSU) > LSU proteome > component RPL6 (3):
- AT1G18540 (Ribosomal protein L6 family protein)
- AT1G74050 (Ribosomal protein L6 family protein)
- AT1G74060 (Ribosomal protein L6 family protein)

Protein biosynthesis > ribosome biogenesis > large ribosomal subunit (LSU) > LSU proteome > component RPL37a (2):
AT3G10950, AT3G60245

Protein biosynthesis > ribosome biogenesis > large ribosomal subunit (LSU) > LSU proteome > component RPL38 (2):
AT2G43460, AT3G59540

Protein biosynthesis > ribosome biogenesis > large ribosomal subunit (LSU) > LSU proteome > component RPL39 (3):
- AT2G25210 (Ribosomal protein L39 family protein)
- AT3G02190 (Ribosomal protein L39 family protein)
- AT4G31985 (Ribosomal protein L39 family protein)

Protein biosynthesis > ribosome biogenesis > large ribosomal subunit (LSU) > LSU proteome > component RPL40 (2):
UBQ1 AT2G36170

Protein biosynthesis > ribosome biogenesis > large ribosomal subunit (LSU) > LSU proteome > component RPL41 (5):
AT1G56045, AT2G40205, AT3G08520, AT3G11120, AT3G56020

Protein biosynthesis > ribosome biogenesis > large ribosomal subunit (LSU) > LSU proteome > component RPP0 (3):
AT2G40010, AT3G09200, AT3G11250

Protein biosynthesis > ribosome biogenesis > large ribosomal subunit (LSU) > LSU proteome > component RPP1 (4):
AT1G01100, AT4G00810, AT5G24510, AT5G47700

Protein biosynthesis > ribosome biogenesis > large ribosomal subunit (LSU) > LSU proteome > component RPP2 (5):
- AT5G40040 (60S acidic ribosomal protein family)
- AT2G27720 (60S acidic ribosomal protein family)
- AT2G27710 (60S acidic ribosomal protein family)
- AT3G44590 (60S acidic ribosomal protein family)
- AT3G28500 (60S acidic ribosomal protein family)

Protein biosynthesis > ribosome biogenesis > large ribosomal subunit (LSU) > LSU proteome > component RPP3 (2):
AT4G25890, AT5G57290

Protein biosynthesis > ribosome biogenesis > large ribosomal subunit (LSU) > LSU proteome > component RPL7 (4):
AT1G80750, AT2G01250, AT2G44120, AT3G13580

Protein biosynthesis > ribosome biogenesis > large ribosomal subunit (LSU) > LSU proteome > component RPL7a (2):
- AT3G62870 (Ribosomal protein L7Ae/L30e/S12e/Gadd45 family protein)
- AT2G47610 (Ribosomal protein L7Ae/L30e/S12e/Gadd45 family protein)

Protein biosynthesis > ribosome biogenesis > large ribosomal subunit (LSU) > LSU proteome > component RPL8 (3):
- AT4G36130 (Ribosomal protein L2 family)
- AT3G51190 (Ribosomal protein L2 family)
- EMB2296 (Ribosomal protein L2 family)

Protein biosynthesis > ribosome biogenesis > large ribosomal subunit (LSU) > LSU proteome > component RPL9 (3):
- PGY2 (Ribosomal protein L6 family)
- AT1G33120 (Ribosomal protein L6 family)
- AT4G10450 (Ribosomal protein L6 family)

Protein biosynthesis > ribosome biogenesis > large ribosomal subunit (LSU) > LSU proteome > component RPL10 (3):
RPL10B SAC52 SAG24
